Protein modification > glycosylation > N-linked glycosylation > complex N-glycan maturation > N-acetylglucosaminyltransferase (GnT-II)
Sorghum bicolor, MapMan bin assignment (PLAZA 5.0)

Identifier: 18.1.1.6.6
Parent bin: Protein modification > glycosylation > N-linked glycosylation > complex N-glycan maturation

Genes assigned to this bin (2):
- LOC8067857 (alpha-1,6-mannosyl-glycoprotein 2-beta-N-acetylglucosaminyltransferase)
- LOC8084647 (alpha-1,6-mannosyl-glycoprotein 2-beta-N-acetylglucosaminyltransferase)
